MapMan bin: Lipid metabolism > glycerolipid biosynthesis > phosphatidylethanolamine > mitochondrial phosphatidylserine decarboxylation pathway > membrane juxtaposition-dependent route > MICOS complex > component DGS1
Species: Cardamine hirsuta
Database: MapMan bin assignment (PLAZA 5.0)
Identifier: 5.2.4.3.2.1.3
Parent bin: Lipid metabolism > glycerolipid biosynthesis > phosphatidylethanolamine > mitochondrial phosphatidylserine decarboxylation pathway > membrane juxtaposition-dependent route > MICOS complex

Genes assigned to this bin (1):
- CARHR200820
